# Other glycan degradation - Pyrococcus horikoshii
KEGG pathway pho00511
Organism: Pyrococcus horikoshii (Prokaryotes > Archaea > Methanobacteriota > Pyrococcus)
The steps and any description are KEGG's general ones. This genome's genes are matched to them by orthology.
Class: Metabolism > Glycan biosynthesis and metabolism

Genes
  PH0501: 483aa long hypothetical beta-mannosidase [K01190; EC 3.2.1.23]
  PH0835: 856aa long hypothetical alpha-mannosidase [K01191; EC 3.2.1.24]
